MapMan bin: Photosynthesis > photophosphorylation > photosystem I
Species: Micromonas commoda
Database: MapMan bin assignment (PLAZA 5.0)
Identifier: 1.1.4
Parent bin: Photosynthesis > photophosphorylation
Child terms with annotated genes: Photosynthesis > photophosphorylation > photosystem I > LHC-I complex (2); Photosynthesis > photophosphorylation > photosystem I > PS-I complex (9); Photosynthesis > photophosphorylation > photosystem I > assembly and maintenance (6)

Photosynthesis > photophosphorylation > photosystem I > LHC-I complex (2):
MCO01G670, MCO09G630

Photosynthesis > photophosphorylation > photosystem I > PS-I complex (9):
MCO01G478, MCO01G581, MCO04G068, MCO05G318, MCO07G173, MCO07G351, MCO09G058, MCO13G042, MCO13G106

Photosynthesis > photophosphorylation > photosystem I > assembly and maintenance (6):
MCO03G122 MCO14G322 MCO08G333 MCO05G106 MCO09G217 MCO16G319
